Betaine biosynthesis via choline pathway in Salipiger bermudensis HTCC2601

Class: Amine and polyamine biosynthesis. Proteins placed by automatic annotation (unreviewed entries).

Sub-pathway: betaine aldehyde from choline (cytochrome c reductase route)
Step 1 of 1: choline dehydrogenase (EC 1.1.99.1). Genes: R2601_20244 (Q0FTP5)
  choline + A = betaine aldehyde + AH2 [RHEA:17433]

Not placed at a step:
Other members. Genes: betI (R2601_20229, Q0FTP8)
